L-leucine degradation in Eudyptes chrysocome

Class: Amino-acid degradation. Proteins placed by automatic annotation (unreviewed entries).

Sub-pathway: (S)-3-hydroxy-3-methylglutaryl-CoA from 3-isovaleryl-CoA
Step 1 of 3: isovaleryl-CoA dehydrogenase (EC 1.3.8.4); short-chain acyl-CoA dehydrogenase (EC 1.3.8.1). Genes: IVD (FQV12_0009250, A0A8J4KHY3)
  3-methylbutanoyl-CoA + oxidized [electron-transfer flavoprotein] + H(+) = 3-methylbut-2-enoyl-CoA + reduced [electron-transfer flavoprotein] [RHEA:12276]
  pentanoyl-CoA + oxidized [electron-transfer flavoprotein] + H(+) = (2E)-pentenoyl-CoA + reduced [electron-transfer flavoprotein] [RHEA:43456]
  hexanoyl-CoA + oxidized [electron-transfer flavoprotein] + H(+) = (2E)-hexenoyl-CoA + reduced [electron-transfer flavoprotein] [RHEA:43464]
  butanoyl-CoA + oxidized [electron-transfer flavoprotein] + H(+) = (2E)-butenoyl-CoA + reduced [electron-transfer flavoprotein] [RHEA:24004]
Step 2 of 3: methylcrotonoyl-CoA carboxylase (EC 6.4.1.4). Genes: Mccc2_1 (FQV12_0007485, A0A8J4KG48), Mccc2_0 (FQV12_0007460, A0A8J4KKN0)
  3-methylbut-2-enoyl-CoA + hydrogencarbonate + ATP = 3-methyl-(2E)-glutaconyl-CoA + ADP + phosphate + H(+) [RHEA:13589]
